(R)-mevalonate biosynthesis in Vulpes vulpes

Class: Metabolic intermediate biosynthesis. Proteins placed by automatic annotation (unreviewed entries).

Sub-pathway: (R)-mevalonate from acetyl-CoA
Step 2 of 3: hydroxymethylglutaryl-CoA synthase (EC 2.3.3.10). Genes: HMGCS2 (A0A3Q7RGZ3), HMGCS1 (A0A3Q7TSN7)
  acetoacetyl-CoA + acetyl-CoA + H2O = (3S)-3-hydroxy-3-methylglutaryl-CoA + CoA + H(+) [RHEA:10188]
